IMP biosynthesis via salvage pathway in Salinispora tropica CNB-440

Class: Purine metabolism. Proteins placed by automatic annotation (unreviewed entries).

Sub-pathway: IMP from hypoxanthine
Step 1 of 1: hypoxanthine phosphoribosyltransferase (EC 2.4.2.8). Genes: Strop_4309 (A4XCT0)
  IMP + diphosphate = hypoxanthine + 5-phospho-alpha-D-ribose 1-diphosphate [RHEA:17973]
  GMP + diphosphate = guanine + 5-phospho-alpha-D-ribose 1-diphosphate [RHEA:25424]
